Methionine and cysteine metabolism in Cutibacterium acnes HL037PA2
Subsystem of AGORA2 Cutibacterium acnes HL037PA2, a genome-scale metabolic model of Cutibacterium acnes HL037PA2, version 2.01. It holds 19 reactions and 20 genes.

1. Methyltransferase (5MTHCYST), EC 2.1.1.-
   5 Methyltetrahydropteroyltri L glutamate + S-Adenosyl-L-homocysteine + H+ <-> S-Adenosyl-L-methionine + Tetrahydropteroyltri L glutamate  (cytosol)
   Genes: HMPREF9621_RS05375

2. S-adenosylhomocysteine nucleosidase reversible (AHCYSNS_r), EC 3.2.2.9
   S-Adenosyl-L-homocysteine + H2O <-> Adenine + S-Ribosyl-L-homocysteine  (cytosol)
   Genes: HMPREF9621_RS01765 and HMPREF9621_RS01765

3. S-ribosylhomocysteine cleavage enzyme (RHCCE), EC 4.4.1.21
   S-Ribosyl-L-homocysteine -> 4,5-dihydroxy-2,3-pentanedione + L-homocysteine  (cytosol)
   Genes: HMPREF9621_RS09635

4. Cystathionine Beta-Synthase (CYSTS), EC 4.2.1.22
   L-homocysteine + L-serine -> L-cystathionine + H2O  (cytosol)
   Genes: 765123.3.528_5.peg

5. Cystathionine G-Lyase (CYSTGL), EC 4.4.1.1
   L-cystathionine + H2O -> 2-Oxobutanoate + L-cysteine + Ammonium  (cytosol)
   Genes: HMPREF9621_RS09955

6. O-succinylhomoserine lyase (elimination), reversible (SHSL4r), EC 4.2.99.9
   H2O + O-Succinyl-L-homoserine <-> 2-Oxobutanoate + H+ + Ammonium + Succinate  (cytosol)
   Genes: HMPREF9621_RS09950

7. O-succinylhomoserine lyase reversible (SHSL1r), EC 4.2.99.9
   L-cysteine + O-Succinyl-L-homoserine <-> L-cystathionine + H+ + Succinate  (cytosol)
   Genes: HMPREF9621_RS09950

8. cystathionine b-lyase (CYSTL), EC 4.4.1.8
   L-cystathionine + H2O -> L-homocysteine + Ammonium + Pyruvate  (cytosol)
   Genes: 765123.3.1355_18.peg

9. Methionine Synthase (METS), EC 2.1.1.13
   5-Methyltetrahydrofolate + L-homocysteine -> H+ + L-methionine + 5,6,7,8-Tetrahydrofolate  (cytosol)
   Genes: 765123.3.257.peg or 765123.3.258.peg or 765123.3.259.peg

10. Methionine Adenosyltransferase (METAT), EC 2.5.1.6
   ATP + H2O + L-methionine -> S-Adenosyl-L-methionine + phosphate + Diphosphate  (cytosol)
   Genes: HMPREF9621_RS01275

11. L-methionine-S-oxide reductase, reversible (METSOXR1r), EC 1.8.4.13, 1.8.4.14
   L-Methionine Sulfoxide + Reduced thioredoxin <-> H2O + L-methionine + Oxidized thioredoxin  (cytosol)
   Genes: HMPREF9621_RS04420

12. cysteine synthase (Thiosulfate) (CYSS3r), EC 2.5.1.47
   O-Acetyl-L-serine + Reduced thioredoxin + thiosulfate(2-) <-> Acetate + L-cysteine + H+ + Sulfite + Oxidized thioredoxin  (cytosol)
   Genes: HMPREF9621_RS02470

13. Cysteine Desulfhydrase (CYSDS), EC 4.4.1.1
   L-cysteine + H2O -> Hydrogen sulfide + Ammonium + Pyruvate  (cytosol)
   Genes: HMPREF9621_RS09955

14. cysteine synthase (CYSS), EC 2.5.1.47
   O-Acetyl-L-serine + Hydrogen sulfide -> Acetate + L-cysteine + H+  (cytosol)
   Genes: 765123.3.528_5.peg

15. O-Acetyl-L-homoserine succinate-lyase (adding cysteine) (METB1), EC 2.5.1.48
   O-Acetyl-L-homoserine + L-cysteine -> Acetate + L-cystathionine + H+  (cytosol)
   Genes: 765123.3.2142.peg

16. 5 methyltetrahydropteroyltriglutamate homocysteine S methyltransferase (MTHPTGHM), EC 2.1.1.14
   5 Methyltetrahydropteroyltri L glutamate + L-homocysteine -> L-methionine + Tetrahydropteroyltri L glutamate  (cytosol)
   Genes: 765123.3.1169_18.peg

17. homoserine O-trans-acetylase (HSERTA), EC 2.3.1.31
   Acetyl-CoA + L-homoserine <-> O-Acetyl-L-homoserine + CoA  (cytosol)
   Genes: 765123.3.235.peg or 765123.3.237.peg

18. Serine acetyltransferase (EC 2.3.1.30) (SERATi)
   Acetyl-CoA + L-serine -> O-Acetyl-L-serine + CoA  (cytosol)
   Genes: 765123.3.1792_1.peg or 765123.3.2438_3.peg

19. L-Serine Ammonia-Lyase Ec:4.3.1.17 (r0060)
   L-serine -> Ammonium + Pyruvate  (cytosol)
   Genes: HMPREF9621_RS09900 and HMPREF9621_RS09900

Genes: HMPREF9621_RS05375, HMPREF9621_RS01765, HMPREF9621_RS09955, 765123.3.528_5.peg, HMPREF9621_RS02470, 765123.3.1355_18.peg, 765123.3.235.peg, 765123.3.237.peg, HMPREF9621_RS01275, 765123.3.2142.peg, 765123.3.257.peg, 765123.3.258.peg, 765123.3.259.peg, HMPREF9621_RS04420, 765123.3.1169_18.peg, HMPREF9621_RS09635, 765123.3.1792_1.peg, 765123.3.2438_3.peg, HMPREF9621_RS09950, HMPREF9621_RS09900